Organism: Microvirga tunisiensis. Proteins placed by automatic annotation (unreviewed entries).

Sub-pathway: dTMP from thymine
Step 1 of 2: thymidine phosphorylase (EC 2.4.2.4); pyrimidine-nucleoside phosphorylase (EC 2.4.2.2). Genes: deoA (FS320_09285, A0A5N7MF71)
  thymidine + phosphate = 2-deoxy-alpha-D-ribose 1-phosphate + thymine [RHEA:16037]

Pathway: dTMP biosynthesis via salvage pathway (pyrimidine metabolism) in Microvirga tunisiensis.
